# Cytoskeleton organisation > microfilament network > actin polymerisation > Arp2/3 actin polymerization initiation complex > component ArpC2

Organism: Triticum dicoccoides
Source: MapMan bin assignment (PLAZA 5.0)

Genes assigned to this bin (4):
- TRIDC2BG058240
- LOC119268528 (actin-related protein 2/3 complex subunit 2A-like)
- LOC119355883 (actin-related protein 2/3 complex subunit 2B-like)
- LOC119276425 (actin-related protein 2/3 complex subunit 2A-like)

Identifier: 20.2.2.1.4
Parent bin: Cytoskeleton organisation > microfilament network > actin polymerisation > Arp2/3 actin polymerization initiation complex
